EMBL GEMs Syntrophobacter fumaroxidans MPOB: Nucleotide Salvage Pathway
Organism: Syntrophobacter fumaroxidans MPOB
79 reactions and 46 genes.
The model file names no subsystems; reactions are grouped by the subsystem or pathway that their identifiers have in BiGG, VMH, KEGG or MetaCyc, so a group may be only a fragment of its pathway.

reaction | equation | compartment | EC | gene rule | PMID
ADK1: Adenylate kinase | AMP + ATP ⇌ 2 ADP | cytosol | 2.7.4.3 | WP_011698433.1 | -
ADK3: Adentylate kinase (GTP) | AMP + GTP ⇌ ADP + GDP | cytosol | 2.7.4.4 | WP_011698433.1 or WP_011700425.1 | -
ATPHs: ATP amine hydrolysis (spontaneous) | ATP + H+ + H2O → ITP + Ammonium | cytosol | 3.5.4.18 | none (spontaneous) | -
ADK4: Adentylate kinase (ITP) | AMP + ITP ⇌ ADP + IDP | cytosol | - | WP_011698433.1 | -
NTPP9: Nucleoside triphosphate pyrophosphorylase (itp) | H2O + ITP → H+ + IMP + Diphosphate | cytosol | 3.6.1.8 | WP_011699012.1 | -
NTD11: 5'-nucleotidase (IMP) | H2O + IMP → Inosine + Phosphate | cytosol | 3.1.3.5 | WP_083764167.1 | -
PUNP5: Purine-nucleoside phosphorylase (Inosine) | Inosine + Phosphate ⇌ Hypoxanthine + Alpha-D-Ribose 1-phosphate | cytosol | 2.4.2.15 | WP_011699800.1 | -
HXAND: Hypoxanthine dehydrogenase | H2O + Hypoxanthine + NAD+ → H+ + NADH + Xanthine | cytosol | 1.17.1.4 | WP_011698179.1 or WP_011698864.1 or WP_011698865.1 | -
PUNP7: Purine-nucleoside phosphorylase (Xanthosine) | Phosphate + Xanthosine ⇌ Alpha-D-Ribose 1-phosphate + Xanthine | cytosol | 2.4.2.1 | WP_011699800.1 | -
PUNP1: Purine-nucleoside phosphorylase (Adenosine) | Adenosine + Phosphate ⇌ Adenine + Alpha-D-Ribose 1-phosphate | cytosol | 2.4.2.1 | WP_011697735.1 or WP_011698291.1 or WP_011699800.1 | -
ADD: Adenine deaminase | Adenine + H+ + H2O → Hypoxanthine + Ammonium | cytosol | 3.5.4.2 | WP_041439612.1 | -
HXPRT: Hypoxanthine phosphoribosyltransferase (Hypoxanthine) | Hypoxanthine + 5-Phospho-alpha-D-ribose 1-diphosphate → IMP + Diphosphate | cytosol | 2.4.2.8 | WP_086014338.1 | -
PUNP6: Purine-nucleoside phosphorylase (Deoxyinosine) | Deoxyinosine + Phosphate ⇌ 2-Deoxy-D-ribose 1-phosphate + Hypoxanthine | cytosol | 2.4.2.4 | WP_011699800.1 | -
DURIPP: Deoxyuridine phosphorylase | Deoxyuridine + Phosphate ⇌ 2-Deoxy-D-ribose 1-phosphate + Uracil | cytosol | 2.4.2.4 | WP_011698291.1 | -
PUNP2: Purine-nucleoside phosphorylase (Deoxyadenosine) | Deoxyadenosine + Phosphate ⇌ 2-Deoxy-D-ribose 1-phosphate + Adenine | cytosol | 2.4.2.1 | WP_011698291.1 or WP_011699800.1 | -
PUNP4: Purine-nucleoside phosphorylase (Deoxyguanosine) | Deoxyguanosine + Phosphate ⇌ 2-Deoxy-D-ribose 1-phosphate + Guanine | cytosol | 2.4.2.4 | WP_011699800.1 | -
TMDPP: Thymidine phosphorylase | Phosphate + Thymidine ⇌ 2-Deoxy-D-ribose 1-phosphate + Thymine | cytosol | 2.4.2.4 | - | -
GUAD: Guanine deaminase | Guanine + H+ + H2O → Ammonium + Xanthine | cytosol | 3.5.4.3 | WP_011699885.1 | -
XAND: Xanthine dehydrogenase | H2O + NAD+ + Xanthine → H+ + NADH + Urate | cytosol | 1.17.1.4 | WP_011698179.1 or WP_011698864.1 or WP_011698865.1 | -
XPPT: Xanthine phosphoribosyltransferase | 5-Phospho-alpha-D-ribose 1-diphosphate + Xanthine → Diphosphate + Xanthosine 5'-phosphate | cytosol | 2.4.2.8 | - | -
NTD10: 5'-nucleotidase (XMP) | H2O + Xanthosine 5'-phosphate → Phosphate + Xanthosine | cytosol | 3.1.3.5 | WP_083764167.1 | -
GUAPRT: Guanine phosphoribosyltransferase | Guanine + 5-Phospho-alpha-D-ribose 1-diphosphate → GMP + Diphosphate | cytosol | 2.4.2.8 | WP_086014338.1 | -
GK1: Guanylate kinase (GMP:ATP) | ATP + GMP ⇌ ADP + GDP | cytosol | 2.7.4.8 | WP_011700425.1 | -
PUNP3: Purine-nucleoside phosphorylase (Guanosine) | Guanosine + Phosphate ⇌ Guanine + Alpha-D-Ribose 1-phosphate | cytosol | 2.4.2.15 | WP_011699800.1 | -
PYNP2r: Pyrimidine-nucleoside phosphorylase (uracil) | Phosphate + Uridine ⇌ Alpha-D-Ribose 1-phosphate + Uracil | cytosol | 2.4.2.3 | - | -
DURADx: Dihydrouracil dehydrogenase (NAD) | 5,6-dihydrouracil + NAD+ ⇌ H+ + NADH + Uracil | cytosol | 1.3.1.1 | WP_011697747.1 and WP_011698580.1 | -
UPPRT: Uracil phosphoribosyltransferase | 5-Phospho-alpha-D-ribose 1-diphosphate + Uracil → Diphosphate + UMP | cytosol | 2.4.2.9 | WP_011697929.1 | -
NTD2: 5'-nucleotidase (UMP) | H2O + UMP → Phosphate + Uridine | cytosol | 3.1.3.5 | WP_011699767.1 or WP_083764167.1 | -
UMPK: UMP kinase | ATP + UMP ⇌ ADP + UDP | cytosol | 2.7.4.4 | WP_011698637.1 or WP_083764023.1 | -
CSND: Cytosine deaminase | Cytosine + H+ + H2O → Ammonium + Uracil | cytosol | 3.5.4.1 | WP_011699633.1 | -
CYTK1: Cytidylate kinase (CMP) | ATP + CMP ⇌ ADP + CDP | cytosol | 2.7.4.25 | WP_011698637.1 or WP_083764023.1 | -
NDPK3: Nucleoside-diphosphate kinase (ATP:CDP) | ATP + CDP ⇌ ADP + CTP | cytosol | 2.7.4.6 | WP_011697373.1 | -
NTPP4: Nucleoside triphosphate pyrophosphorylase (ctp) | CTP + H2O → CMP + H+ + Diphosphate | cytosol | 3.6.1.8 | WP_011699012.1 or WP_011700254.1 | -
RNDR3: Ribonucleoside-diphosphate reductase (CDP) | CDP + Reduced thioredoxin → DCDP + H2O + Oxidized thioredoxin | cytosol | 1.17.4.1 | WP_011697133.1 or WP_011698565.1 or WP_011700874.1 | -
CYTK2: Cytidylate kinase (dCMP) | ATP + DCMP ⇌ ADP + DCDP | cytosol | 2.7.4.25 | WP_011698637.1 or WP_083764023.1 | -
NDPK7: Nucleoside-diphosphate kinase (ATP:dCDP) | ATP + DCDP ⇌ ADP + DCTP | cytosol | 2.7.4.6 | WP_011697373.1 | -
NTPP3: Nucleoside triphosphate pyrophosphorylase (dctp) | DCTP + H2O → DCMP + H+ + Diphosphate | cytosol | 3.6.1.65 | WP_011699012.1 or WP_011700254.1 | -
NTD3: 5'-nucleotidase (dCMP) | DCMP + H2O → Deoxycytidine + Phosphate | cytosol | 3.1.3.89 | WP_011699817.1 or WP_083764167.1 | -
RNDR3b: Ribonucleoside-diphosphate reductase (CDP) (glutaredoxin) | CDP + Glutaredoxin (reduced) → DCDP + Glutaredoxin (oxidized) + H2O | cytosol | - | - | -
DGUNC: Diguanylate cyclase | 2 GTP → 2 Diphosphate + Cyclic diguanosine monophosphate | cytosol | - | WP_011697155.1 or WP_011697590.1 or WP_011697885.1 or WP_011699060.1 or WP_011699495.1 or WP_011699651.1 or WP_011699907.1 or WP_011700009.1 or WP_083763989.1 or WP_083764105.1 | -
GSNK: Guanosine kinase | ATP + Guanosine → ADP + GMP + H+ | cytosol | 2.7.1.73 | - | -
GTPH1: GTP diphosphohydrolase | GTP + 2 H2O → GMP + 2 H+ + 2 Phosphate | cytosol | 3.6.1.5 | WP_049766292.1 | -
GTPHs: GTP amine hydrolysis (spontaneous) | GTP + H+ + H2O → Ammonium + XTP | cytosol | - | none (spontaneous) | -
NTPP11: Nucleoside triphosphate pyrophosphorylase (xtp) | H2O + XTP → H+ + Diphosphate + Xanthosine 5'-phosphate | cytosol | 3.6.1.66 | WP_011697563.1 | -
LDGUNPD: Linear diguanylate phosphodiesterase | H2O + 5-Phosphoguanylyl(3->5)guanosine → 2 GMP + H+ | cytosol | - | - | -
NDPK1: Nucleoside-diphosphate kinase (ATP:GDP) | ATP + GDP ⇌ ADP + GTP | cytosol | 2.7.4.6 | WP_011697373.1 | -
NDPK2: Nucleoside-diphosphate kinase (ATP:UDP) | ATP + UDP ⇌ ADP + UTP | cytosol | 2.7.4.6 | WP_011697373.1 | -
NTPP8: Nucleoside triphosphate pyrophosphorylase (utp) | H2O + UTP → H+ + Diphosphate + UMP | cytosol | 3.6.1.8 | WP_011699012.1 | -
RNTR4c2: Ribonucleoside-triphosphate reductase (UTP) (flavodoxin) | 2 Flavodoxin reduced + 2 H+ + UTP → DUTP + 2 Flavodoxin semi oxidized + H2O | cytosol | - | - | -
NDPK6: Nucleoside-diphosphate kinase (ATP:dUDP) | ATP + DUDP ⇌ ADP + DUTP | cytosol | 2.7.4.6 | WP_011697373.1 | -
NNATr: Nicotinate-nucleotide adenylyltransferase | ATP + H+ + Nicotinate D-ribonucleotide ⇌ Deamino-NAD+ + Diphosphate | cytosol | 2.7.7.18 | WP_011700104.1 or WP_011700440.1 | -
NTD4: 5'-nucleotidase (CMP) | CMP + H2O → Cytidine + Phosphate | cytosol | 3.1.3.91 | WP_083764167.1 | -
NTD7: 5'-nucleotidase (AMP) | AMP + H2O → Adenosine + Phosphate | cytosol | 3.1.3.5 | WP_083764167.1 | -
ADNK1: Adenosine kinase | Adenosine + ATP → ADP + AMP + H+ | cytosol | 2.7.1.74 | WP_011697671.1 or WP_011698433.1 | -
NTPP2: Nucleoside triphosphate pyrophosphorylase (gtp) | GTP + H2O → GMP + H+ + Diphosphate | cytosol | 3.6.1.8 | WP_011699012.1 or WP_011699578.1 | -
NTPP6: Nucleoside triphosphate pyrophosphorylase (atp) | ATP + H2O → AMP + H+ + Diphosphate | cytosol | 3.6.1.8 | WP_011699012.1 | -
RNDR1: Ribonucleoside-diphosphate reductase (ADP) | ADP + Reduced thioredoxin → DADP + H2O + Oxidized thioredoxin | cytosol | 1.17.4.1 | WP_011697133.1 or WP_011698565.1 or WP_011700874.1 | -
DADK: Deoxyadenylate kinase | ATP + DAMP ⇌ ADP + DADP | cytosol | 2.7.4.3 | WP_011698433.1 or WP_083763898.1 | -
NDPK8: Nucleoside-diphosphate kinase (ATP:dADP) | ATP + DADP ⇌ ADP + DATP | cytosol | 2.7.4.6 | WP_011697373.1 | -
DATPHs: DATP amine hydrolysis (spontaneous) | DATP + H+ + H2O → DITP + Ammonium | cytosol | - | none (spontaneous) | -
NTPP10: Nucleoside triphosphate pyrophosphorylase (ditp) | DITP + H2O → DIMP + H+ + Diphosphate | cytosol | 3.6.1.66 | WP_011697563.1 or WP_011699012.1 | -
NTD12: 5'-nucleotidase (dIMP) | DIMP + H2O → Deoxyinosine + Phosphate | cytosol | - | WP_011699817.1 | -
NTPP5: Nucleoside triphosphate pyrophosphorylase (datp) | DATP + H2O → DAMP + H+ + Diphosphate | cytosol | 3.6.1.19 | WP_011699012.1 | -
NTD6: 5'-nucleotidase (dAMP) | DAMP + H2O → Deoxyadenosine + Phosphate | cytosol | 3.1.3.89 | WP_011699817.1 or WP_083764167.1 | -
RNDR2: Ribonucleoside-diphosphate reductase (GDP) | GDP + Reduced thioredoxin → DGDP + H2O + Oxidized thioredoxin | cytosol | 1.17.4.1 | WP_011697133.1 or WP_011698565.1 or WP_011700874.1 | -
DGK1: Deoxyguanylate kinase (dGMP:ATP) | ATP + DGMP ⇌ ADP + DGDP | cytosol | 2.7.4.8 | WP_011700425.1 | -
NDPK5: Nucleoside-diphosphate kinase (ATP:dGDP) | ATP + DGDP ⇌ ADP + DGTP | cytosol | 2.7.4.6 | WP_011697373.1 | -
NTPP1: Nucleoside triphosphate pyrophosphorylase (dgtp) | DGTP + H2O → DGMP + H+ + Diphosphate | cytosol | 3.6.1.19 | WP_011699012.1 or WP_011699578.1 | -
NTD8: 5'-nucleotidase (dGMP) | DGMP + H2O → Deoxyguanosine + Phosphate | cytosol | 3.1.3.89 | WP_011699817.1 or WP_083764167.1 | -
NTPTP1: Nucleoside triphosphate tripolyhydrolase | DGTP + H2O → Deoxyguanosine + Inorganic triphosphate | cytosol | 3.1.5.1 | WP_049766447.1 | -
RNDR4: Ribonucleoside-diphosphate reductase (UDP) | Reduced thioredoxin + UDP → DUDP + H2O + Oxidized thioredoxin | cytosol | 1.17.4.1 | WP_011697133.1 or WP_011698565.1 or WP_011700874.1 | -
URIDK2r: Uridylate kinase (dUMP) | ATP + DUMP ⇌ ADP + DUDP | cytosol | 2.7.4.9 | WP_083764023.1 | -
DTMPK: DTMP kinase | ATP + DTMP ⇌ ADP + DTDP | cytosol | 2.7.4.9 | WP_041439600.1 | -
NDPK4: Nucleoside-diphosphate kinase (ATP:dTDP) | ATP + DTDP ⇌ ADP + DTTP | cytosol | 2.7.4.6 | WP_011697373.1 | -
NTPP7: Nucleoside triphosphate pyrophosphorylase (dttp) | DTTP + H2O → DTMP + H+ + Diphosphate | cytosol | 3.6.1.19 | WP_011699012.1 | -
NTD5: 5'-nucleotidase (dTMP) | DTMP + H2O → Phosphate + Thymidine | cytosol | 3.1.3.89 | WP_011699767.1 or WP_011699817.1 or WP_083764167.1 | -
DURIK1: Deoxyuridine kinase (ATP:Deoxyuridine) | ATP + Deoxyuridine → ADP + DUMP + H+ | cytosol | 2.7.1.21 | - | -
NTD1: 5'-nucleotidase (dUMP) | DUMP + H2O → Deoxyuridine + Phosphate | cytosol | 3.1.3.89 | WP_011699767.1 or WP_011699817.1 or WP_083764167.1 | -
TMDS: Thymidylate synthase | DUMP + 5,10-Methylenetetrahydrofolate → 7,8-Dihydrofolate + DTMP | cytosol | 2.1.1.45 | WP_083764177.1 | -